Myo-inositol degradation into D-glucuronate in Mucuna pruriens

Class: Polyol metabolism. Proteins placed by automatic annotation (unreviewed entries).

Sub-pathway: D-glucuronate from myo-inositol
Step 1 of 1: inositol oxygenase (EC 1.13.99.1). Genes: MIOX2 (CR513_52847, A0A371EQ42), MIOX2 (CR513_33451, A0A371G471), MIOX1 (CR513_20982, A0A371H107), MIOX2 (CR513_16329, A0A371HCJ3)
  myo-inositol + O2 = D-glucuronate + H2O + H(+) [RHEA:23696]
